Organism: Apolygus lucorum. Proteins placed by automatic annotation (unreviewed entries).

Sub-pathway: L-homocysteine from S-adenosyl-L-homocysteine
Step 1 of 1: adenosylhomocysteinase (EC 3.13.2.1). Genes: GE061_001642 (A0A6A4JXJ8), GE061_010118 (A0A6A4K882)
  S-adenosyl-L-homocysteine + H2O = L-homocysteine + adenosine [RHEA:21708]

Pathway: L-homocysteine biosynthesis (amino-acid biosynthesis) in Apolygus lucorum.
